# Protein translocation > chloroplast > thylakoid membrane Sec1 translocation system > component SecY1

Organism: Spirodela polyrhiza
Source: MapMan bin assignment (MapMan store resource 545)

Genes assigned to this bin (1):
- spipo28g0016700

Identifier: 23.1.5.2
Parent bin: Protein translocation > chloroplast > thylakoid membrane Sec1 translocation system
